EMBL GEMs Aquiflexum balticum DSM 16537, a genome-scale metabolic model of Aquiflexum balticum DSM 16537: subsystems with one or two reactions
The model file names no subsystems; reactions are grouped by the subsystem or pathway that their identifiers have in BiGG, VMH, KEGG or MetaCyc, so a group may be only a fragment of its pathway.

- 2-Oxoglutarate + H+ + Isochorismate -> 2-Succinyl-6-hydroxy-2,4-cyclohexadiene-1-carboxylate + CO2 + Pyruvate in the cytosol. 2 succinyl 6 hydroxy 2 4 cyclohexadiene 1 carboxylate synthase (EC 2.2.1.9, 2.5.1.64, 4.1.1.71), encoded by WP_084120848.1.
Subsystem: Ubiquinone and other terpenoid-quinone biosynthesis

- 4-Aminobutanal + H2O + NADP+ -> 4-Aminobutanoate + 2 H+ + NADPH in the cytosol. 4-Aminobutyraldehyde:NAD+ oxidoreductase (EC 1.2.1.3), encoded by WP_084120675.1.
Subsystem: Urea cycle and metabolism of amino groups

- ATP + CoA + Propionate (n-C3:0) -> AMP + Propanoyl-CoA + Diphosphate in the cytosol. Acetyl-CoA synthase (propionate) (EC 6.2.1.17), encoded by WP_084119617.1.
- ATP + Bicarbonate + Propanoyl-CoA -> ADP + H+ + (S)-Methylmalonyl-CoA + Phosphate in the cytosol. Propionyl-CoA carboxylase (EC 6.4.1.3), encoded by WP_084119958.1.
Subsystem: Propanoate metabolism

- Acetyl phosphate + H2O -> Acetate + H+ + Phosphate in the cytosol. Acylphosphatase (2) (EC 3.6.1.7), encoded by WP_084123407.1.
Subsystem: Pyruvate Met

- ATP + Deoxycytidine -> ADP + DCMP + H+ in the cytosol. Deoxycytidine kinase (EC 2.7.1.145, 2.7.1.213, 2.7.1.74), encoded by WP_084121854.1.
- 2 H2O + O2 + Urate -> Allantoin + CO2 + Hydrogen peroxide in the cytosol. Uricase (EC 1.7.3.3), no gene assigned.
Subsystem: Nucleotides and nucleic acids

- DAMP + DATP <-> 2 DADP in the cytosol. Adenylate kinase (d form), encoded by WP_084119901.1.
- ATP + H+ + Sulfate -> Adenosine 5'-phosphosulfate + Diphosphate in the cytosol. Sulfate adenylyltransferase (EC 2.7.7.4), encoded by WP_084118575.1 and WP_084118576.1.
Subsystem: Nucleotides

- 5-amino-1-(5-phospho-D-ribosyl)imidazole + CO2 <-> 5-amino-1-(5-phospho-D-ribosyl)imidazole-4-carboxylate + H+ in the cytosol. Phosphoribosylaminoimidazole carboxylase (EC 4.1.1.21), encoded by WP_084118960.1 or (WP_084118959.1 and WP_084118960.1).
Subsystem: IMP Biosynthesis

- 2-Oxoglutarate + D-Alanine <-> D-Glutamate + Pyruvate in the cytosol. D-alanine transaminase (EC 2.6.1.21), encoded by WP_084118373.1.
Subsystem: Stickland Reaction

- D-Glyceraldehyde + H+ + NADPH -> Glycerol + NADP+ in the cytosol. Alcohol dehydrogenase  glycerol  NADP (EC 1.1.1.72), encoded by WP_084122658.1.
- D-Glyceraldehyde + H2O + NAD+ -> (R)-Glycerate + 2 H+ + NADH in the cytosol. D-Glyceraldehyde dehydrogenase (EC 1.2.1.3), encoded by WP_084118929.1 or WP_084120675.1 or WP_084122871.1.
Subsystem: Glycerolipid metabolism

- Hydrogen peroxide + Methanol -> Formaldehyde + 2 H2O in the cytosol. Peroxidase (multiple substrates) (EC 1.11.1.7), encoded by WP_084119738.1.
- Formaldehyde + H2O + NAD+ -> Formate + 2 H+ + NADH in the cytosol. Aldehyde dehydrogenase  formaldehyde  NAD (EC 1.2.1.46), encoded by WP_084118929.1 or WP_084119086.1 or WP_084122871.1.
Subsystem: Redox Metabolism

- 199 H2O + Amylose (n=300 repeat units, alpha-1,4-glc) -> 100 D-Glucose + 100 Maltose in the extracellular space. Amylose hydrolysis by alpha-1,4-amylase, encoded by WP_084122470.1.
Subsystem: Starch metabolism

- Chorismate + Ammonium -> Anthranilate + H+ + H2O + Pyruvate in the cytosol. Anthranilate synthase 2 (EC 4.1.3.27), encoded by WP_084120909.1 and WP_084120910.1.
Subsystem: Phenylalanine, tyrosine and tryptophan biosynthesis

- Betaine aldehyde + H2O + NAD+ -> Glycine betaine + 2 H+ + NADH in the cytosol. Betaine-aldehyde dehydrogenase (EC 1.2.1.8), encoded by WP_084118798.1.
- Glycine + H+ + Lipoylprotein -> CO2 + S Aminomethyldihydrolipoylprotein in the cytosol. Glycine-cleavage complex (EC 1.4.4.2), no gene assigned.
Subsystem: Glycine, serine and threonine metabolism

- Betaine aldehyde + H2O + NADP+ -> Glycine betaine + 2 H+ + NADPH in the cytosol. Betaine-aldehyde dehydrogenase (EC 1.2.1.8), encoded by WP_084118798.1.
- H2O + Choline sulfate -> Choline + H+ + Sulfate in the cytosol. CHOLINE-SULFATASE-RXN (EC 3.1.6.6), encoded by WP_084123448.1.
Subsystem: Alternate Carbon and Nitrogen source, Amines and Polyamines Metabolism

- Phosphate + Cellobiose <-> D-Glucose 1-phosphate + D-Glucose in the cytosol. Cellobiose phosphorylase (EC 2.4.1.20), no gene assigned.
- 124 H2O + Celluose (n=500 repeating units, beta-1,4 glc) -> 125 Cellulose (n=4 repeating units) in the extracellular space. Endoglucanase (beta-1,4 glc) (extracellular), encoded by WP_084118737.1.
Subsystem: Cellulose Metabolism

- ATP [cytosol] + H2O [cytosol] + Choline sulfate [periplasm] -> ADP [cytosol] + H+ [cytosol] + Phosphate [cytosol] + Choline sulfate [cytosol]. Choline sulfate ABC transporter, no gene assigned.
Subsystem: Transport, ABC system

- ATP + Deoxyadenosine -> ADP + DAMP + H+ in the cytosol. Deoxyadenosine kinase (EC 2.7.1.76), encoded by WP_084121854.1.
Subsystem: Purine metabolism

- Dihydroneopterin -> Glycolaldehyde + 2 Amino 4 hydroxy 6 hydroxymethyl 7 8 dihydropteridine in the cytosol. Dihydroneopterin aldolase, encoded by WP_084120511.1 or WP_084121052.1.
Subsystem: Folate biosynthesis

- (S)-Dihydroorotate + Menaquinone 6 <-> Orotate + Menaquinol 6 in the cytosol. DHORD3 (EC 1.3.3.1), encoded by WP_084119920.1.
Subsystem: UTP/CTP de novo Synthesis

- 5,6-dihydrouracil + H2O -> H+ + N-Carbamoyl-beta-alanine in the cytosol. Dihydropyrimidinase (5,6-dihydrouracil) (EC 3.5.2.2), no gene assigned.
- 2 H+ + H2O + N-Carbamoyl-beta-alanine -> Beta-Alanine + CO2 + Ammonium in the cytosol. B-ureidopropionase (EC 3.5.1.6), encoded by WP_084119091.1.
Subsystem: Pyrimidine catabolism

- Farnesyl diphosphate + 7 Isopentenyl diphosphate -> 7 Diphosphate + All trans Decaprenyl diphosphate in the cytosol. Decaprenyl synthase (EC 2.5.1.91), no gene assigned.
- Isopentenyl diphosphate + All trans Decaprenyl diphosphate -> Diphosphate + Undecaprenyl diphosphate in the cytosol. Undecaprenyl-diphosphate synthase, encoded by WP_084119452.1.
Subsystem: Polyprenyl Metabolism

- ATP + CoA + Hexadecanoate (n-C16:0) -> AMP + Palmitoyl-CoA (n-C16:0CoA) + Diphosphate in the cytosol. Fatty acid  CoA ligase  hexadecanoate (EC 6.2.1.3), encoded by WP_084119307.1.
- ATP + CoA + Hexadecenoate (n-C16:1) -> AMP + Hexadecenoyl-CoA (n-C16:1CoA) + Diphosphate in the cytosol. Fatty acid  CoA ligase  hexadecenoate, no gene assigned.
Subsystem: Fatty acid activation

- O2 + Flavin mononucleotide reduced + Hexanesulfonate -> FMN + H+ + H2O + Sulfite + Hexanal in the cytosol. FMN dependent monooxygenase  hexanesulfonate, no gene assigned.
- O2 + Taurine + Flavin mononucleotide reduced -> FMN + H+ + H2O + Sulfite + Aminoacetaldehyde in the cytosol. FMN dependent monooxygenase  taurine, no gene assigned.
Subsystem: Phosphate and sulfur

- 2 Fe3+ [extracellular space] + Ubiquinol [cytosol] -> 2 Fe2+ [extracellular space] + 2 H+ [extracellular space] + Ubiquinone [cytosol]. Quinon:iron(III) oxidoreductase, no gene assigned.
- FADH2 + Ubiquinone -> FAD + Ubiquinol in the cytosol. Succinate dehydrogenase cytochrome b, encoded by WP_084118434.1.
Subsystem: Energy Metabolism

- FMN + H+ + NADPH -> NADP+ + Flavin mononucleotide reduced in the cytosol. FMN reductase  NADPH dependent, no gene assigned.
- 2 H+ [cytosol] + Nitrate [cytosol] + Menaquinol 7 [cytosol] -> H2O [cytosol] + Nitrite [cytosol] + 2 H+ [extracellular space] + Menaquinone 7 [cytosol]. Nitrate reductase, encoded by WP_084122953.1 and WP_084123245.1.
Subsystem: Membrane bioenergetics

- FAD [cytosol] + D-Gluconate [periplasm] <-> FADH2 [cytosol] + 2-Dehydro-D-gluconate [periplasm]. GADktpp (EC 1.1.99.3), encoded by WP_084120202.1 and WP_084123449.1.
Subsystem: Glycolysis

- 5,6,7,8-Tetrahydrofolate + S Aminomethyldihydrolipoylprotein -> 5,10-Methylenetetrahydrofolate + Ammonium + Dihydrolipolprotein in the cytosol. Glycine cleavage complex (EC 2.1.2.10), encoded by WP_084122547.1 or (WP_084120639.1 and WP_084122547.1).
Subsystem: One carbon pool by folate

- H2O + Xylan (4 backbone units, 1 glcur side chain) <-> D-Glucuronate + Xylotetraose in the cytosol. Alpha-glucuronidase, de-branching xylan, encoded by WP_084121185.1.
- 3 H2O + Xylotetraose <-> 4 D-Xylose in the cytosol. Exo-xylosidase, no gene assigned.
Subsystem: Xylan Metabolism

- Glycine + H2O + O2 -> Glyoxylate + Hydrogen peroxide + Ammonium in the cytosol. Glycine oxidase (EC 1.4.3.19, 1.4.3.3), encoded by WP_084120635.1.
- Glyoxylate + H2O + NAD+ -> 2 H+ + NADH + Oxalate in the cytosol. Glyoxylate oxidase, encoded by WP_084118929.1 or WP_084120675.1 or WP_084122871.1.
Subsystem: Glyoxylate and dicarboxylate metabolism

- 1124 H2O + Glycogen (n=1500 repeat units) (glc alpha 1,4/6 glc) -> 750 D-Glucose + 375 Maltose in the extracellular space. Glycogen hydrolysis by samylases, encoded by WP_084122470.1.
Subsystem: Glycogen Metabolism

- (R)-S-Lactoylglutathione <-> Reduced glutathione + Methylglyoxal in the cytosol. Glyoxalase I; Ni-dependent (EC 4.4.1.5), no gene assigned.
Subsystem: Calvin cycle/Pentose phosphate pathway

- 2 Reduced glutathione + Hydrogen peroxide -> Oxidized glutathione + 2 H2O in the cytosol. Glutathione peridoxase (EC 1.11.1.9), encoded by WP_084120793.1 or WP_084123119.1.
- ATP + 2 H2O + 5-Oxoproline -> ADP + L-Glutamate + H+ + Phosphate in the cytosol. 5-Oxoproline amidohydrolase (ATP-hydrolysing) (ir) (EC 3.5.2.9), no gene assigned.
Subsystem: Glutathione metabolism

- Isocitrate + NAD+ <-> 2-Oxoglutarate + CO2 + NADH in the cytosol. Isocitrate dehydrogenase (NAD) (EC 1.1.1.41), encoded by WP_084123371.1.
Subsystem: Citrate cycle (TCA cycle)

- Acetyl-CoA + 20 H+ + 7 Malonyl-CoA + 14 NADPH -> 7 CO2 + 8 CoA + 6 H2O + Hexadecanoate (n-C16:0) + 14 NADP+ in the cytosol. B-ketoacyl synthetase (palmitate, n-C16:0) (EC 2.3.1.85), encoded by WP_084121001.1 and WP_084121751.1.
Subsystem: Fatty acid elongation

- Potassium [cytosol] + H+ [extracellular space] -> H+ [cytosol] + Potassium [extracellular space]. Potassium transport out via proton antiport, encoded by WP_084121703.1 or WP_084121704.1 or WP_084121706.1 or WP_084121707.1 or WP_084121708.1 or WP_084121709.1.
Subsystem: Channel-type facilitator

- D-Lactate + Menaquinone 6 -> Pyruvate + Menaquinol 6 in the cytosol. LDH D1, encoded by WP_084121065.1.
Subsystem: Respiratory chain

- 14 H2O + Laminarin (n=30 repeat units, beta -1,3 glc) -> 15 Laminaribiose in the extracellular space. Laminarinase (extracellular), encoded by WP_084120847.1.
Subsystem: Laminarine Metabolism

- H2O + Maltose -> 2 D-Glucose in the cytosol. Alpha glucosidase (EC 3.2.1.20), encoded by WP_084120291.1.
- H2O + Trehalose -> 2 D-Glucose in the extracellular space. Alpha,alpha-trehalase (EC 3.2.1.28), encoded by WP_084118618.1.
Subsystem: Starch and sucrose metabolism

- 2-C-methyl-D-erythritol 2,4-cyclodiphosphate + NADPH -> 1-hydroxy-2-methyl-2-(E)-butenyl 4-diphosphate + H2O + NADP+ in the cytosol. 2C-methyl-D-erythritol 2,4 cyclodiphosphate dehydratase, encoded by WP_084119965.1.
Subsystem: Terpenoid backbone biosynthesis

- D-Glucose 6-phosphate -> 1D-myo-Inositol 1-phosphate in the cytosol. Myo Inositol 1 phosphate synthase (EC 5.5.1.4), no gene assigned.
Subsystem: Inositol phosphate metabolism

- CoA + NAD+ + Propanal <-> H+ + NADH + Propanoyl-CoA in the cytosol. Methylmalonate-semialdehyde dehydrogenase (propanol) (EC 1.2.1.87), no gene assigned.
Subsystem: 1 2 Propanediol Catabolism

- H+ + Nicotinate + 5-Phospho-alpha-D-ribose 1-diphosphate -> Nicotinate D-ribonucleotide + Diphosphate in the cytosol. NAPRTase (EC 2.4.2.11), encoded by WP_084122282.1.
Subsystem: Nicotinate and nicotinamide metabolism

- H+ + Ammonia <-> Ammonium in the cytosol. Ammomnium proton dissociation, spontaneous (no gene).
Subsystem: Other

- ATP + H2O -> ADP + H+ + Phosphate in the cytosol. Nucleoside-triphosphatase (ATP) (EC 3.6.4.9), encoded by WP_084118751.1 or WP_084120273.1 or WP_084120608.1.
- ATP + H2O -> ADP + H+ + Phosphate in the cytosol. ATP maintenance requirement (EC 3.6.1.15, 3.6.1.3, 3.6.1.5), spontaneous (no gene).
Subsystem: Biomass and maintenance functions

- H+ + Pyruvate + Lipoamide -> CO2 + S-Acetyldihydrolipoamide in the cytosol. Pyruvate dehydrogenase (lipoamide) (EC 1.2.4.1), encoded by WP_084118493.1.
- CoA + S-Acetyldihydrolipoamide <-> Acetyl-CoA + Dihydrolipoamide in the cytosol. Pyruvate dehydrogenase (dihydrolipoamide) reversible (EC 2.3.1.12), no gene assigned.
Subsystem: Gluconeogenesis

- H+ + L-Phenylalanine -> CO2 + Phenethylamine in the cytosol. L-Phenylalanine carboxy-lyase (EC 4.1.1.53), no gene assigned.
- H2O + O2 + Phenethylamine -> Hydrogen peroxide + Ammonium + Phenylacetaldehyde in the cytosol. Phenethylamine oxidase (EC 1.4.3.6), encoded by WP_084119567.1.
Subsystem: Phenylalanine metabolism

- ATP + Diphosphate -> ADP + Inorganic triphosphate in the cytosol. Polyphosphate kinase, encoded by WP_084119064.1 or WP_084121740.1.
- ATP + Phosphate -> ADP + Diphosphate in the cytosol. Polyphosphate kinase, encoded by WP_084119064.1.
Subsystem: Respiration

- O2 + Pyridoxine -> Hydrogen peroxide + Pyridoxal in the cytosol. Pyridoxine oxidase (EC 1.4.3.5), encoded by WP_084121790.1 or WP_084123298.1.
Subsystem: Vitamin B6 metabolism

- 2 Hydrogen peroxide + Pyridoxamine -> 2 H2O + Ammonium + 0.5 O2 + Pyridoxal in the cytosol. Pyridoxal oxidase (EC 1.4.3.5), encoded by WP_084121790.1.
Subsystem: Pyridoxine Metabolism

- H2O + Raffinose -> D-Fructose + Melibiose in the periplasm. Raffinose hydrolase (EC 3.2.1.26), no gene assigned.
Subsystem: Alternate Carbon source

- H+ [extracellular space] + Ribitol [extracellular space] -> H+ [cytosol] + Ribitol [cytosol]. Ribitol transport in via proton symporter, no gene assigned.
- NAD+ + Ribitol <-> H+ + NADH + D-Ribulose in the cytosol. Ribitol dehydrogenase (EC 1.1.1.56), encoded by WP_084122855.1.
Subsystem: Pentose and glucuronate interconversions

- NAD+ + D-Sorbitol -> D-Fructose + H+ + NADH in the cytosol. D sorbitol dehydrogenase  D fructose producing (EC 1.1.1.15), encoded by WP_084123276.1.
Subsystem: Fructose and mannose metabolism

- H+ [extracellular space] + D-Sorbitol [extracellular space] -> H+ [cytosol] + D-Sorbitol [cytosol]. D sorbitol transport in via proton symport, no gene assigned.
Subsystem: Secondary transporters

- D-Fructose 6-phosphate + UDPglucose -> H+ + Sucrose 6-phosphate + UDP in the cytosol. Sucrose phosphate synthase (EC 2.4.1.14), encoded by WP_084118982.1.
Subsystem: Glycogen and sucrose metabolism

- ATP [cytosol] + H2O [cytosol] + Succinate [extracellular space] -> ADP [cytosol] + H+ [cytosol] + Phosphate [cytosol] + Succinate [cytosol]. Succinate transport via ABC system, encoded by WP_084118885.1.
Subsystem: SUCC transport

- Hydrogen peroxide + Reduced thioredoxin -> 2 H2O + Oxidized thioredoxin in the cytosol. Hydrogen peroxide reductase (thioredoxin) (EC 1.11.1.16), encoded by (WP_084119868.1 and WP_084121461.1) or (WP_084121461.1 and WP_084123337.1).
Subsystem: Cofactor and Prosthetic Group Metabolism

- 2-Oxoglutarate + L-Tryptophan <-> L-Glutamate + Indolepyruvate in the cytosol. Tryptophan transaminase (EC 2.6.1.27), encoded by WP_084120143.1.
Subsystem: Tryptophan metabolism

- H2O + UDP-N-acetyl-D-glucosamine -> N-Acetyl-D-mannosamine + H+ + UDP in the cytosol. UDP-N-acetyl-D-glucosamine 2-epimerase (Hydrolysis) (EC 5.1.3.7), encoded by WP_084121420.1.
Subsystem: Aminosugar metabolism